XMP biosynthesis via de novo pathway in Dissostichus mawsoni

Class: Purine metabolism. Proteins placed by automatic annotation (unreviewed entries).

Sub-pathway: XMP from IMP
Step 1 of 1: IMP dehydrogenase (EC 1.1.1.205). Genes: IMPDH (F7725_022785, A0A7J5YZ34), F7725_021632 (A0A7J5ZCD4), F7725_000431 (A0A7J5ZEV2)
  IMP + NAD(+) + H2O = XMP + NADH + H(+) [RHEA:11708]
